# C.cajan_40813 targets

Organism: Cajanus cajan
Source: PlantRegMap
Method: promoter scan with the factor's binding motif, no further support

Genes with the motif in their promoter (744):
C.cajan_00060, C.cajan_00151, C.cajan_00189, C.cajan_00200, C.cajan_00284, C.cajan_00289, C.cajan_00415, C.cajan_00457, C.cajan_00482, C.cajan_00564, C.cajan_00903, C.cajan_00974, C.cajan_01022, C.cajan_01132, C.cajan_01256, C.cajan_01290, C.cajan_01320, C.cajan_01379, C.cajan_01430, C.cajan_01547, C.cajan_01595, C.cajan_01649, C.cajan_01869, C.cajan_01930, C.cajan_01931,
C.cajan_02017, C.cajan_02061, C.cajan_02157, C.cajan_02249, C.cajan_02393, C.cajan_02422, C.cajan_02460, C.cajan_02475, C.cajan_02478, C.cajan_02483, C.cajan_02639, C.cajan_02717, C.cajan_02800, C.cajan_02845, C.cajan_02931, C.cajan_02952, C.cajan_02953, C.cajan_02959, C.cajan_03056, C.cajan_03072, C.cajan_03153, C.cajan_03249, C.cajan_03281, C.cajan_03284, C.cajan_03369,
C.cajan_03439, C.cajan_03490, C.cajan_03507, C.cajan_03551, C.cajan_03700, C.cajan_03706, C.cajan_03834, C.cajan_03840, C.cajan_03869, C.cajan_03917, C.cajan_03988, C.cajan_04037, C.cajan_04039, C.cajan_04063, C.cajan_04125, C.cajan_04141, C.cajan_04256, C.cajan_04278, C.cajan_04289, C.cajan_04368, C.cajan_04591, C.cajan_04592, C.cajan_04658, C.cajan_04702, C.cajan_04782,
C.cajan_04859, C.cajan_04866, C.cajan_05075, C.cajan_05081, C.cajan_05115, C.cajan_05141, C.cajan_05176, C.cajan_05181, C.cajan_05227, C.cajan_05285, C.cajan_05362, C.cajan_05404, C.cajan_05555, C.cajan_05559, C.cajan_05609, C.cajan_05678, C.cajan_05716, C.cajan_05717, C.cajan_05720, C.cajan_05840, C.cajan_05891, C.cajan_05910, C.cajan_05995, C.cajan_06123, C.cajan_06161,
C.cajan_06169, C.cajan_06421, C.cajan_06552, C.cajan_06829, C.cajan_06831, C.cajan_06958, C.cajan_07130, C.cajan_07162, C.cajan_07226, C.cajan_07273, C.cajan_07274, C.cajan_07339, C.cajan_07406, C.cajan_07425, C.cajan_07527, C.cajan_07531, C.cajan_07563, C.cajan_07574, C.cajan_07619, C.cajan_07661, C.cajan_07862, C.cajan_07921, C.cajan_07977, C.cajan_08074, C.cajan_08144,
C.cajan_08160, C.cajan_08201, C.cajan_08254, C.cajan_08277, C.cajan_08308, C.cajan_08342, C.cajan_08406, C.cajan_08470, C.cajan_08472, C.cajan_08520, C.cajan_08535, C.cajan_08653, C.cajan_08893, C.cajan_08908, C.cajan_08952, C.cajan_09092, C.cajan_09204, C.cajan_09238, C.cajan_09240, C.cajan_09273, C.cajan_09501, C.cajan_09510, C.cajan_09650, C.cajan_09848, C.cajan_09917,
C.cajan_09983, C.cajan_10004, C.cajan_10037, C.cajan_10043, C.cajan_10161, C.cajan_10245, C.cajan_10312, C.cajan_10361, C.cajan_10372, C.cajan_10829, C.cajan_10830, C.cajan_10865, C.cajan_10877, C.cajan_10908, C.cajan_10927, C.cajan_10943, C.cajan_11032, C.cajan_11040, C.cajan_11052, C.cajan_11084, C.cajan_11160, C.cajan_11213, C.cajan_11237, C.cajan_11267, C.cajan_11443,
C.cajan_11465, C.cajan_11523, C.cajan_11527, C.cajan_11530, C.cajan_11532, C.cajan_11547, C.cajan_11612, C.cajan_11721, C.cajan_11847, C.cajan_11972, C.cajan_12142, C.cajan_12216, C.cajan_12220, C.cajan_12223, C.cajan_12249, C.cajan_12300, C.cajan_12319, C.cajan_12346, C.cajan_12410, C.cajan_12506, C.cajan_12588, C.cajan_12599, C.cajan_12691, C.cajan_12702, C.cajan_12724,
C.cajan_12837, C.cajan_12875, C.cajan_12940, C.cajan_12949, C.cajan_13027, C.cajan_13064, C.cajan_13102, C.cajan_13124, C.cajan_13153, C.cajan_13256, C.cajan_13269, C.cajan_13291, C.cajan_13309, C.cajan_13370, C.cajan_13400, C.cajan_13414, C.cajan_13416, C.cajan_13442, C.cajan_13513, C.cajan_13579, C.cajan_13605, C.cajan_13713, C.cajan_13721, C.cajan_13807, C.cajan_13905,
C.cajan_14027, C.cajan_14146, C.cajan_14148, C.cajan_14158, C.cajan_14246, C.cajan_14328, C.cajan_14350, C.cajan_14568, C.cajan_14600, C.cajan_14637, C.cajan_14690, C.cajan_14709, C.cajan_14819, C.cajan_14840, C.cajan_14886, C.cajan_14940, C.cajan_15136, C.cajan_15195, C.cajan_15291, C.cajan_15435, C.cajan_15458, C.cajan_15523, C.cajan_15607, C.cajan_15641, C.cajan_15752,
C.cajan_15834, C.cajan_15858, C.cajan_15859, C.cajan_15953, C.cajan_15972, C.cajan_16092, C.cajan_16099, C.cajan_16116, C.cajan_16192, C.cajan_16296, C.cajan_16365, C.cajan_16378, C.cajan_16443, C.cajan_16556, C.cajan_16635, C.cajan_16636, C.cajan_16756, C.cajan_16885, C.cajan_16918, C.cajan_16923, C.cajan_17023, C.cajan_17087, C.cajan_17168, C.cajan_17172, C.cajan_17355,
C.cajan_17418, C.cajan_17422, C.cajan_17475, C.cajan_17534, C.cajan_17671, C.cajan_17692, C.cajan_17820, C.cajan_17821, C.cajan_17842, C.cajan_17849, C.cajan_17936, C.cajan_17945, C.cajan_17962, C.cajan_17963, C.cajan_17993, C.cajan_18029, C.cajan_18041, C.cajan_18096, C.cajan_18116, C.cajan_18166, C.cajan_18216, C.cajan_18219, C.cajan_18273, C.cajan_18352, C.cajan_18364,
C.cajan_18670, C.cajan_18718, C.cajan_18733, C.cajan_18886, C.cajan_18925, C.cajan_19024, C.cajan_19048, C.cajan_19108, C.cajan_19120, C.cajan_19156, C.cajan_19215, C.cajan_19217, C.cajan_19219, C.cajan_19222, C.cajan_19232, C.cajan_19267, C.cajan_19287, C.cajan_19309, C.cajan_19357, C.cajan_19428, C.cajan_19437, C.cajan_19467, C.cajan_19497, C.cajan_19519, C.cajan_19528,
C.cajan_19585, C.cajan_19612, C.cajan_19648, C.cajan_19672, C.cajan_19797, C.cajan_19799, C.cajan_20029, C.cajan_20112, C.cajan_20174, C.cajan_20180, C.cajan_20244, C.cajan_20323, C.cajan_20440, C.cajan_20454, C.cajan_20660, C.cajan_20743, C.cajan_20840, C.cajan_20850, C.cajan_20862, C.cajan_20876, C.cajan_20903, C.cajan_20913, C.cajan_21000, C.cajan_21040, C.cajan_21212,
C.cajan_21215, C.cajan_21242, C.cajan_21346, C.cajan_21407, C.cajan_21460, C.cajan_21568, C.cajan_21641, C.cajan_21646, C.cajan_21724, C.cajan_21867, C.cajan_21969, C.cajan_22301, C.cajan_22327, C.cajan_22443, C.cajan_22463, C.cajan_22483, C.cajan_22523, C.cajan_22602, C.cajan_22871, C.cajan_22976, C.cajan_22984, C.cajan_23056, C.cajan_23114, C.cajan_23132, C.cajan_23158,
C.cajan_23160, C.cajan_23201, C.cajan_23239, C.cajan_23280, C.cajan_23326, C.cajan_23494, C.cajan_23521, C.cajan_23580, C.cajan_23594, C.cajan_23615, C.cajan_23648, C.cajan_23750, C.cajan_23754, C.cajan_23779, C.cajan_23899, C.cajan_23998, C.cajan_24061, C.cajan_24153, C.cajan_24271, C.cajan_24318, C.cajan_24354, C.cajan_24357, C.cajan_24369, C.cajan_24388, C.cajan_24514,
C.cajan_24692, C.cajan_24702, C.cajan_24706, C.cajan_24798, C.cajan_24904, C.cajan_24922, C.cajan_24968, C.cajan_25044, C.cajan_25119, C.cajan_25331, C.cajan_25362, C.cajan_25475, C.cajan_25515, C.cajan_25559, C.cajan_25638, C.cajan_25652, C.cajan_25722, C.cajan_25756, C.cajan_25931, C.cajan_26115, C.cajan_26131, C.cajan_26144, C.cajan_26169, C.cajan_26364, C.cajan_26413,
C.cajan_26436, C.cajan_26445, C.cajan_26464, C.cajan_26467, C.cajan_26490, C.cajan_26644, C.cajan_26741, C.cajan_26782, C.cajan_26800, C.cajan_26960, C.cajan_27125, C.cajan_27145, C.cajan_27148, C.cajan_27171, C.cajan_27172, C.cajan_27190, C.cajan_27230, C.cajan_27307, C.cajan_27393, C.cajan_27415, C.cajan_27484, C.cajan_27512, C.cajan_27572, C.cajan_27585, C.cajan_27603,
C.cajan_27799, C.cajan_27855, C.cajan_27942, C.cajan_28074, C.cajan_28192, C.cajan_28304, C.cajan_28316, C.cajan_28428, C.cajan_28435, C.cajan_28441, C.cajan_28459, C.cajan_28584, C.cajan_28643, C.cajan_28665, C.cajan_28805, C.cajan_28809, C.cajan_28817, C.cajan_29038, C.cajan_29082, C.cajan_29114, C.cajan_29161, C.cajan_29192, C.cajan_29541, C.cajan_29560, C.cajan_29579,
C.cajan_29681, C.cajan_29705, C.cajan_29806, C.cajan_29843, C.cajan_29881, C.cajan_29895, C.cajan_29964, C.cajan_30080, C.cajan_30179, C.cajan_30248, C.cajan_30267, C.cajan_30281, C.cajan_30336, C.cajan_30473, C.cajan_30520, C.cajan_30527, C.cajan_30630, C.cajan_30711, C.cajan_30865, C.cajan_30934, C.cajan_30948, C.cajan_30981, C.cajan_31010, C.cajan_31042, C.cajan_31153,
C.cajan_31212, C.cajan_31308, C.cajan_31378, C.cajan_31447, C.cajan_31463, C.cajan_31486, C.cajan_31504, C.cajan_31522, C.cajan_31561, C.cajan_31564, C.cajan_31629, C.cajan_31637, C.cajan_31934, C.cajan_31972, C.cajan_32147, C.cajan_32156, C.cajan_32218, C.cajan_32264, C.cajan_32281, C.cajan_32366, C.cajan_32424, C.cajan_32503, C.cajan_32510, C.cajan_32652, C.cajan_32765,
C.cajan_32772, C.cajan_32778, C.cajan_32787, C.cajan_32834, C.cajan_32877, C.cajan_32878, C.cajan_32972, C.cajan_33066, C.cajan_33086, C.cajan_33180, C.cajan_33195, C.cajan_33213, C.cajan_33256, C.cajan_33318, C.cajan_33319, C.cajan_33462, C.cajan_33473, C.cajan_33479, C.cajan_33590, C.cajan_33608, C.cajan_33866, C.cajan_33879, C.cajan_34225, C.cajan_34591, C.cajan_34600,
C.cajan_34606, C.cajan_34693, C.cajan_34780, C.cajan_34795, C.cajan_34971, C.cajan_35166, C.cajan_35200, C.cajan_35224, C.cajan_35353, C.cajan_35516, C.cajan_35575, C.cajan_35585, C.cajan_35610, C.cajan_35693, C.cajan_35710, C.cajan_35749, C.cajan_35773, C.cajan_35921, C.cajan_35946, C.cajan_35991, C.cajan_36014, C.cajan_36024, C.cajan_36077, C.cajan_36087, C.cajan_36148,
C.cajan_36192, C.cajan_36381, C.cajan_36382, C.cajan_36483, C.cajan_36509, C.cajan_36557, C.cajan_36578, C.cajan_36585, C.cajan_36595, C.cajan_36616, C.cajan_36654, C.cajan_36684, C.cajan_36752, C.cajan_36945, C.cajan_37008, C.cajan_37009, C.cajan_37025, C.cajan_37207, C.cajan_37211, C.cajan_37289, C.cajan_37329, C.cajan_37396, C.cajan_37520, C.cajan_37649, C.cajan_37776,
C.cajan_37785, C.cajan_37823, C.cajan_37898, C.cajan_37967, C.cajan_37989, C.cajan_38057, C.cajan_38082, C.cajan_38158, C.cajan_38172, C.cajan_38208, C.cajan_38235, C.cajan_38255, C.cajan_38259, C.cajan_38305, C.cajan_38495, C.cajan_38789, C.cajan_38826, C.cajan_38831, C.cajan_38843, C.cajan_38877, C.cajan_39079, C.cajan_39088, C.cajan_39165, C.cajan_39178, C.cajan_39351,
C.cajan_39470, C.cajan_39481, C.cajan_39491, C.cajan_39595, C.cajan_39614, C.cajan_39758, C.cajan_39816, C.cajan_39845, C.cajan_39868, C.cajan_39919, C.cajan_39965, C.cajan_39970, C.cajan_40056, C.cajan_40094, C.cajan_40202, C.cajan_40299, C.cajan_40322, C.cajan_40552, C.cajan_40664, C.cajan_41019, C.cajan_41052, C.cajan_41110, C.cajan_41229, C.cajan_41250, C.cajan_41265,
C.cajan_41286, C.cajan_41295, C.cajan_41313, C.cajan_41391, C.cajan_41503, C.cajan_41533, C.cajan_41572, C.cajan_41591, C.cajan_41695, C.cajan_41832, C.cajan_41846, C.cajan_41861, C.cajan_41964, C.cajan_42007, C.cajan_42012, C.cajan_42098, C.cajan_42256, C.cajan_42268, C.cajan_42315, C.cajan_42349, C.cajan_42382, C.cajan_42506, C.cajan_42552, C.cajan_42566, C.cajan_42684,
C.cajan_42738, C.cajan_42871, C.cajan_42923, C.cajan_43024, C.cajan_43070, C.cajan_43575, C.cajan_43893, C.cajan_43913, C.cajan_44061, C.cajan_44227, C.cajan_44245, C.cajan_44434, C.cajan_44454, C.cajan_44484, C.cajan_44494, C.cajan_44696, C.cajan_45041, C.cajan_45346, C.cajan_45409, C.cajan_45410, C.cajan_45437, C.cajan_45502, C.cajan_45578, C.cajan_45708, C.cajan_45801,
C.cajan_45976, C.cajan_45997, C.cajan_46037, C.cajan_46040, C.cajan_46092, C.cajan_46157, C.cajan_46194, C.cajan_46226, C.cajan_46309, C.cajan_46323, C.cajan_46360, C.cajan_46512, C.cajan_46722, C.cajan_46772, C.cajan_46786, C.cajan_46842, C.cajan_46871, C.cajan_46924, C.cajan_46925, C.cajan_46943, C.cajan_46974, C.cajan_46985, C.cajan_47080, C.cajan_47132, C.cajan_47367,
C.cajan_47540, C.cajan_47549, C.cajan_47600, C.cajan_47648, C.cajan_47649, C.cajan_47724, C.cajan_47749, C.cajan_47801, C.cajan_47904, C.cajan_47931, C.cajan_47998, C.cajan_48195, C.cajan_48318, C.cajan_48425, C.cajan_48458, C.cajan_48486, C.cajan_48505, C.cajan_48533, C.cajan_48656
